Sulfur relay system - Providencia xihuensis
KEGG pathway pxh04122
Organism: Providencia xihuensis (Prokaryotes > Bacteria > Enterobacteria > Providencia)
The steps and any description are KEGG's general ones. This genome's genes are matched to them by orthology.
Only part of this genome's gene assignments is listed here.
Class: Genetic Information Processing > Folding, sorting and degradation

Ubiquitin and ubiquitin-like proteins (Ubls) are signalling messengers that control many cellular functions, such as cell proliferation, apoptosis, and DNA repair. It is suggested that Ub-protein modification evolved from prokaryotic sulfurtransfer systems. Molybdenum cofactor (Moco) and thiamin are sulfur-containing cofactors whose biosynthesis includes a key sulfur transfer step that uses unique sulfur carrier proteins, MoaD and ThiS. Ubiquitin, MoaD, and ThiS are all structurally related proteins whose C-termini are activated through adenylation by homologous E1-like enzymes. s2T biosynthesis may share similar chemistry with Moco and thiamin synthesis. In Saccharomyces cerevisiae, Urm1 and Uba4 function as part of a ubl protein conjugation system, though they have sequence homology to bacterial sulfur-transfer enzymes and the ability to function in sulfur transfer.

[Interactions and regulation (reference wiring, genes placed by orthology)]
* moaD binds moeB.
* moaD activates moaE.
* tusB activates tusC.
* tusA activates tusD.
* tusD activates tusC and tusE.
* tusE activates mnmA by binding.
* thiI binds ACE2AL_01875 [thiF].
* thiS activates ACE2AL_01875 [thiF].

[Genes]
* mnmA (ACE2AL_09105): tRNA-uridine 2-sulfurtransferase [K00566; EC 2.8.1.13]
* sseA (ACE2AL_14760): thiosulfate/3-mercaptopyruvate sulfurtransferase [K01011; EC 2.8.1.1, 2.8.1.2]
* ACE2AL_01875: ThiF family adenylyltransferase [K03148; EC 2.7.7.73]
* thiI (ACE2AL_03520): tRNA uracil 4-sulfurtransferase [K03151; EC 2.8.1.4]
* thiS (ACE2AL_01870): sulfur carrier protein [K03154]
* moaE (ACE2AL_14845): molybdopterin synthase catalytic subunit [K03635; EC 2.8.1.12]
* moaD (ACE2AL_14850): sulfur-carrier protein [K03636]
* moaC (ACE2AL_14855): cyclic pyranopterin monophosphate synthase [K03637; EC 4.6.1.17]
* moaA (ACE2AL_14860): GTP 3',8-cyclase [K03639; EC 4.1.99.22]
* mog (ACE2AL_03175): molybdopterin adenylyltransferase [K03831; EC 2.7.7.75]
* tusA (ACE2AL_17280): tRNA 2-thiouridine synthesizing protein A [K04085; EC 2.8.1.-]
* tusD (ACE2AL_01665): tRNA 2-thiouridine synthesizing protein D [K07235; EC 2.8.1.-]
* tusC (ACE2AL_01670): tRNA 2-thiouridine synthesizing protein C [K07236]
* tusB (ACE2AL_01675): tRNA 2-thiouridine synthesizing protein B [K07237]
* tusE (ACE2AL_13905): tRNA 2-thiouridine synthesizing protein E [K11179; EC 2.8.1.-]
* moeB (ACE2AL_14710): molybdopterin-synthase adenylyltransferase [K21029; EC 2.7.7.80]
